Biotin metabolism - Phaeobacter porticola
KEGG pathway php00780
Organism: Phaeobacter porticola (Prokaryotes > Bacteria > Alphaproteobacteria > Phaeobacter)
Projected from a reference pathway through KEGG orthologs, so not all of it need apply to this organism.
Class: Metabolism > Metabolism of cofactors and vitamins

## Pimeloyl-ACP biosynthesis, BioC-BioH pathway, malonyl-ACP => pimeloyl-ACP (module M00572, complete in this genome)
1. Malonyl-[acyl-carrier protein] => Malonyl-[acp] methyl ester. S-Adenosyl-L-methionine + Malonyl-[acyl-carrier protein] <=> S-Adenosyl-L-homocysteine + Malonyl-[acp] methyl ester (R09543, EC 2.1.1.197). Catalysed by malonyl-CoA O-methyltransferase: bioC (PhaeoP97_00882).
2. Malonyl-[acp] methyl ester => 3-Ketoglutaryl-[acp] methyl ester. Malonyl-[acp] methyl ester + Malonyl-[acyl-carrier protein] <=> 3-Ketoglutaryl-[acp] methyl ester + CO2 + Acyl-carrier protein (R10115, EC 2.3.1.179, 2.3.1.41). Catalysed by 3-oxoacyl-[acyl-carrier-protein] synthase I: fabB (PhaeoP97_02890); 3-oxoacyl-[acyl-carrier-protein] synthase II: fabF2 (PhaeoP97_01801).
3. 3-Ketoglutaryl-[acp] methyl ester => 3-Hydroxyglutaryl-[acp] methyl ester. 3-Ketoglutaryl-[acp] methyl ester + NADPH + H+ <=> 3-Hydroxyglutaryl-[acp] methyl ester + NADP+ (R10116, EC 1.1.1.100). Catalysed by 3-oxoacyl-[acyl-carrier protein] reductase: PhaeoP97_00084, PhaeoP97_01037, fabG (PhaeoP97_01805).
4. 3-Hydroxyglutaryl-[acp] methyl ester => Enoylglutaryl-[acp] methyl ester. 3-Hydroxyglutaryl-[acp] methyl ester <=> Enoylglutaryl-[acp] methyl ester + H2O (R10117, EC 4.2.1.59). Catalysed by 3-hydroxyacyl-[acyl-carrier-protein] dehydratase: fabZ (PhaeoP97_01426).
5. Enoylglutaryl-[acp] methyl ester => Glutaryl-[acp] methyl ester. Enoylglutaryl-[acp] methyl ester + NADPH + H+ <=> Glutaryl-[acp] methyl ester + NADP+ (R10118, EC 1.3.1.10). Catalysed by enoyl-[acyl-carrier protein] reductase I: fabI2 (PhaeoP97_01688), fabI1 (PhaeoP97_02891).
6. Glutaryl-[acp] methyl ester => 3-Ketopimeloyl-[acp] methyl ester. Glutaryl-[acp] methyl ester + Malonyl-[acyl-carrier protein] <=> 3-Ketopimeloyl-[acp] methyl ester + CO2 + Acyl-carrier protein (R10119, EC 2.3.1.179, 2.3.1.41). Catalysed by 3-oxoacyl-[acyl-carrier-protein] synthase I: fabB; 3-oxoacyl-[acyl-carrier-protein] synthase II: fabF2.
7. 3-Ketopimeloyl-[acp] methyl ester => 3-Hydroxypimeloyl-[acp] methyl ester. 3-Ketopimeloyl-[acp] methyl ester + NADPH + H+ <=> 3-Hydroxypimeloyl-[acp] methyl ester + NADP+ (R10120, EC 1.1.1.100). Catalysed by 3-oxoacyl-[acyl-carrier protein] reductase: PhaeoP97_00084, PhaeoP97_01037, fabG.
8. 3-Hydroxypimeloyl-[acp] methyl ester => Enoylpimeloyl-[acp] methyl ester. 3-Hydroxypimeloyl-[acp] methyl ester <=> Enoylpimeloyl-[acp] methyl ester + H2O (R10121, EC 4.2.1.59). Catalysed by 3-hydroxyacyl-[acyl-carrier-protein] dehydratase: fabZ.
9. Enoylpimeloyl-[acp] methyl ester => Pimeloyl-[acyl-carrier protein] methyl ester. Enoylpimeloyl-[acp] methyl ester + NADPH + H+ <=> Pimeloyl-[acyl-carrier protein] methyl ester + NADP+ (R10122, EC 1.3.1.10). Catalysed by enoyl-[acyl-carrier protein] reductase I: fabI2, fabI1.
10. Pimeloyl-[acyl-carrier protein] methyl ester => Pimeloyl-[acyl-carrier protein]. Pimeloyl-[acyl-carrier protein] methyl ester + H2O <=> Pimeloyl-[acyl-carrier protein] + Methanol (R09725, EC 3.1.1.85). Catalysed by pimeloyl-[acyl-carrier protein] methyl ester esterase: PhaeoP97_00881.

## Biotin biosynthesis, pimeloyl-ACP/CoA => biotin (module M00123, complete in this genome)
1. Pimeloyl-[acyl-carrier protein] => 8-Amino-7-oxononanoate. Pimeloyl-[acyl-carrier protein] + L-Alanine <=> 8-Amino-7-oxononanoate + Acyl-carrier protein + CO2 (R10124, EC 2.3.1.47). Catalysed by 8-amino-7-oxononanoate synthase: bioF (PhaeoP97_00878).
2. New starting compound: Pimeloyl-CoA => 8-Amino-7-oxononanoate. Pimeloyl-CoA + L-Alanine <=> 8-Amino-7-oxononanoate + CoA + CO2 (R03210, EC 2.3.1.47). Catalysed by 8-amino-7-oxononanoate synthase: bioF.
3. 8-Amino-7-oxononanoate => 7,8-Diaminononanoate. S-Adenosyl-L-methionine + 8-Amino-7-oxononanoate <=> S-Adenosyl-4-methylthio-2-oxobutanoate + 7,8-Diaminononanoate (R03231, EC 2.6.1.62). Catalysed by adenosylmethionine---8-amino-7-oxononanoate aminotransferase: bioA (PhaeoP97_00880).
4. 7,8-Diaminononanoate => Dethiobiotin. ATP + 7,8-Diaminononanoate + CO2 <=> ADP + Orthophosphate + Dethiobiotin (R03182, EC 6.3.3.3). Catalysed by dethiobiotin synthetase: bioD (PhaeoP97_00879).
5. Dethiobiotin => Biotin. Dethiobiotin + Sulfur donor + 2 S-Adenosyl-L-methionine + 2 e- + 2 H+ <=> Biotin + 2 L-Methionine + 2 5'-Deoxyadenosine (R01078, EC 2.8.1.6). Catalysed by biotin synthase: bioB (PhaeoP97_00877).

## Further reactions
8-Amino-7-(carboxyamino)nonanoate => Dethiobiotin. 8-Amino-7-(carboxyamino)nonanoate + ATP <=> Dethiobiotin + ADP + Orthophosphate (R12934, EC 6.3.3.3). Catalysed by dethiobiotin synthetase: bioD.
Biotin => Biotinyl-5'-AMP. ATP + Biotin <=> Diphosphate + Biotinyl-5'-AMP (R01074, EC 6.3.4.15). Catalysed by BirA family transcriptional regulator, biotin operon repressor / biotin---[acetyl-CoA-carboxylase] ligase: birA (PhaeoP97_01027).
Biotinyl-5'-AMP => Holo-[carboxylase]. Biotinyl-5'-AMP + Apo-[carboxylase] <=> AMP + Holo-[carboxylase] (R05145, EC 6.3.4.15). Catalysed by BirA family transcriptional regulator, biotin operon repressor / biotin---[acetyl-CoA-carboxylase] ligase: birA.

## Modules complete in this genome
Biotin biosynthesis, pimeloyl-ACP/CoA => biotin (M00123)
Pimeloyl-ACP biosynthesis, BioC-BioH pathway, malonyl-ACP => pimeloyl-ACP (M00572)
